LPS core biosynthesis in Kordia periserrulae

Class: Bacterial outer membrane biogenesis. Proteins placed by automatic annotation (unreviewed entries).

Member: lipid IVA 3-deoxy-D-manno-octulosonic acid transferase (EC 2.4.99.12). Genes: C8N46_101333 (A0A2T6C5X1)
  lipid IVA (E. coli) + CMP-3-deoxy-beta-D-manno-octulosonate = alpha-Kdo-(2->6)-lipid IVA (E. coli) + CMP + H(+) [RHEA:28066]
